# Pinene, camphor and geraniol degradation - Cyclobacterium xiamenense
KEGG pathway cxi00907
Organism: Cyclobacterium xiamenense (Prokaryotes > Bacteria > Bacteroidota > Cyclobacterium)
Projected from a reference pathway through KEGG orthologs, so not all of it need apply to this organism.
Only part of this genome's gene assignments is listed here.
Class: Metabolism > Metabolism of terpenoids and polyketides

## Reactions
7-Methyl-3-oxo-6-octenoyl-CoA => 5-Methylhex-4-enoyl-CoA. 7-Methyl-3-oxo-6-octenoyl-CoA + CoA <=> 5-Methylhex-4-enoyl-CoA + Acetyl-CoA (R08091, EC 2.3.1.16). Catalysed by acetyl-CoA acyltransferase: ABWH99_02270.
5-Methyl-3-oxo-4-hexenoyl-CoA => 3-Methylcrotonyl-CoA. 5-Methyl-3-oxo-4-hexenoyl-CoA + CoA <=> 3-Methylcrotonyl-CoA + Acetyl-CoA (R08095, EC 2.3.1.16). Catalysed by acetyl-CoA acyltransferase: ABWH99_02270.
